One subsystem of Minicystis-rosea (paromita98/RECONSTRUCTION-OF-GENOME-SCALE-METABOLIC-MODEL), a genome-scale metabolic model of Minicystis rosea: 4 reactions and 8 genes.

1. Choline:(PQQ) 1-oxidoreductase, EC 1.1.99.1
   Choline + Pyrroloquinoline-quinone → Betaine aldehyde + PQQH2  (cytosol)
   Genes: NZ_CP016211_1_6205706_6207178

2. p-cumic alcohol:NAD+ oxidoreductase, EC 1.2.1.8
   H2O + Betaine aldehyde + NAD → 2 H+ + NADH + BET  (cytosol)
   Genes: NZ_CP016211_1_13020387_13018873 or NZ_CP016211_1_14442809_14441385 or NZ_CP016211_1_15299171_15297720 or NZ_CP016211_1_15517280_15515829 or NZ_CP016211_1_2927621_2926167 or NZ_CP016211_1_6107594_6108952 or NZ_CP016211_1_6205706_6207178 or NZ_CP016211_1_6728941_6727532

3. p-Cumic alcohol:NADP+ oxidoreductase, EC 1.2.1.8
   H2O + Betaine aldehyde + NADP ⇌ 2 H+ + NADPH + BET  (cytosol)
   Genes: NZ_CP016211_1_13020387_13018873 or NZ_CP016211_1_14442809_14441385 or NZ_CP016211_1_15299171_15297720 or NZ_CP016211_1_15517280_15515829 or NZ_CP016211_1_2927621_2926167 or NZ_CP016211_1_6107594_6108952 or NZ_CP016211_1_6205706_6207178 or NZ_CP016211_1_6728941_6727532

4. Choline 1-oxidoreductase, EC 1.1.99.1
   H2O + Betaine aldehyde + Pyrroloquinoline-quinone → H+ + BET + PQQH2  (cytosol)
   Genes: NZ_CP016211_1_6205706_6207178

Subsystem: glycine betaine biosynthesis I (Gram-negative bacteria)